Siroheme biosynthesis in Sinorhizobium sojae CCBAU 05684

Class: Porphyrin-containing compound metabolism. Proteins placed by automatic annotation (unreviewed entries).

Sub-pathway: sirohydrochlorin from precorrin-2
Step 1 of 1: precorrin-2 dehydrogenase (EC 1.3.1.76). Genes: SJ05684_c13130 (A0A249PA28), SJ05684_b45940 (A0A249PIE3)
  precorrin-2 + NAD(+) = sirohydrochlorin + NADH + 2 H(+) [RHEA:15613]

Not placed at a step:
Other members. Genes: SJ05684_c19350 (A0A249PCD8)
